DUMP biosynthesis in Hebeloma cylindrosporum

Class: Pyrimidine metabolism. Proteins placed by automatic annotation (unreviewed entries).

Sub-pathway: dUMP from dCTP (dUTP route)
Step 2 of 2: dUTP diphosphatase (EC 3.6.1.23). Genes: M413DRAFT_440943 (A0A0C3CPU3)
  dUTP + H2O = dUMP + diphosphate + H(+) [RHEA:10248]
